Pathway: Biotin metabolism - Shewanella acanthi
KEGG pathway sach00780
Organism: Shewanella acanthi (Prokaryotes > Bacteria > other Gammaproteobacteria > Shewanella)
Genes are placed on KEGG's reference pathway by orthology. The organism may not use every step.
Only part of this genome's gene assignments is listed here.
Class: Metabolism > Metabolism of cofactors and vitamins

Biotin biosynthesis, pimeloyl-ACP/CoA => biotin (module M00123, complete in this genome)
(1) Pimeloyl-[acyl-carrier protein] => 8-Amino-7-oxononanoate. Pimeloyl-[acyl-carrier protein] + L-Alanine <=> 8-Amino-7-oxononanoate + Acyl-carrier protein + CO2 (R10124, EC 2.3.1.47). Catalysed by 8-amino-7-oxononanoate synthase: K0H61_10625.
(2) New starting compound: Pimeloyl-CoA => 8-Amino-7-oxononanoate. Pimeloyl-CoA + L-Alanine <=> 8-Amino-7-oxononanoate + CoA + CO2 (R03210, EC 2.3.1.47). Catalysed by 8-amino-7-oxononanoate synthase: K0H61_10625.
(3) 8-Amino-7-oxononanoate => 7,8-Diaminononanoate. S-Adenosyl-L-methionine + 8-Amino-7-oxononanoate <=> S-Adenosyl-4-methylthio-2-oxobutanoate + 7,8-Diaminononanoate (R03231, EC 2.6.1.62). Catalysed by adenosylmethionine---8-amino-7-oxononanoate aminotransferase: bioA (K0H61_10635).
(4) 7,8-Diaminononanoate => Dethiobiotin. ATP + 7,8-Diaminononanoate + CO2 <=> ADP + Orthophosphate + Dethiobiotin (R03182, EC 6.3.3.3). Catalysed by dethiobiotin synthetase: bioD (K0H61_10615).
(5) Dethiobiotin => Biotin. Dethiobiotin + Sulfur donor + 2 S-Adenosyl-L-methionine + 2 e- + 2 H+ <=> Biotin + 2 L-Methionine + 2 5'-Deoxyadenosine (R01078, EC 2.8.1.6). Catalysed by biotin synthase: bioB (K0H61_10630).

Pimeloyl-ACP biosynthesis, BioC-BioH pathway, malonyl-ACP => pimeloyl-ACP (module M00572, partly present)
(1) Malonyl-[acyl-carrier protein] => Malonyl-[acp] methyl ester. S-Adenosyl-L-methionine + Malonyl-[acyl-carrier protein] <=> S-Adenosyl-L-homocysteine + Malonyl-[acp] methyl ester (R09543, EC 2.1.1.197). Catalysed by malonyl-CoA O-methyltransferase: bioC (K0H61_10620).
(2) Malonyl-[acp] methyl ester => 3-Ketoglutaryl-[acp] methyl ester. Malonyl-[acp] methyl ester + Malonyl-[acyl-carrier protein] <=> 3-Ketoglutaryl-[acp] methyl ester + CO2 + Acyl-carrier protein (R10115, EC 2.3.1.179, 2.3.1.41). Catalysed by 3-oxoacyl-[acyl-carrier-protein] synthase I: fabB (K0H61_06360); 3-oxoacyl-[acyl-carrier-protein] synthase II: fabF (K0H61_10820).
(3) 3-Ketoglutaryl-[acp] methyl ester => 3-Hydroxyglutaryl-[acp] methyl ester. Reaction R10116.
(4) 3-Hydroxyglutaryl-[acp] methyl ester => Enoylglutaryl-[acp] methyl ester. 3-Hydroxyglutaryl-[acp] methyl ester <=> Enoylglutaryl-[acp] methyl ester + H2O (R10117, EC 4.2.1.59). Catalysed by 3-hydroxyacyl-[acyl-carrier-protein] dehydratase: fabZ (K0H61_11795).
(5) Enoylglutaryl-[acp] methyl ester => Glutaryl-[acp] methyl ester. Reaction R10118.
(6) Glutaryl-[acp] methyl ester => 3-Ketopimeloyl-[acp] methyl ester. Glutaryl-[acp] methyl ester + Malonyl-[acyl-carrier protein] <=> 3-Ketopimeloyl-[acp] methyl ester + CO2 + Acyl-carrier protein (R10119, EC 2.3.1.179, 2.3.1.41). Catalysed by 3-oxoacyl-[acyl-carrier-protein] synthase I: fabB; 3-oxoacyl-[acyl-carrier-protein] synthase II: fabF.
(7) 3-Ketopimeloyl-[acp] methyl ester => 3-Hydroxypimeloyl-[acp] methyl ester. Reaction R10120.
(8) 3-Hydroxypimeloyl-[acp] methyl ester => Enoylpimeloyl-[acp] methyl ester. 3-Hydroxypimeloyl-[acp] methyl ester <=> Enoylpimeloyl-[acp] methyl ester + H2O (R10121, EC 4.2.1.59). Catalysed by 3-hydroxyacyl-[acyl-carrier-protein] dehydratase: fabZ.
(9) Enoylpimeloyl-[acp] methyl ester => Pimeloyl-[acyl-carrier protein] methyl ester. Reaction R10122.
(10) Pimeloyl-[acyl-carrier protein] methyl ester => Pimeloyl-[acyl-carrier protein]. Pimeloyl-[acyl-carrier protein] methyl ester + H2O <=> Pimeloyl-[acyl-carrier protein] + Methanol (R09725, EC 3.1.1.85). Catalysed by pimeloyl-[acyl-carrier protein] methyl ester esterase: bioH (K0H61_16790).

Further reactions
- 8-Amino-7-(carboxyamino)nonanoate => Dethiobiotin. 8-Amino-7-(carboxyamino)nonanoate + ATP <=> Dethiobiotin + ADP + Orthophosphate (R12934, EC 6.3.3.3). Catalysed by dethiobiotin synthetase: bioD.
- Biotin => Biotinyl-5'-AMP. ATP + Biotin <=> Diphosphate + Biotinyl-5'-AMP (R01074, EC 6.3.4.15). Catalysed by BirA family transcriptional regulator, biotin operon repressor / biotin---[acetyl-CoA-carboxylase] ligase: birA (K0H61_00665).
- Biotinyl-5'-AMP => Holo-[carboxylase]. Biotinyl-5'-AMP + Apo-[carboxylase] <=> AMP + Holo-[carboxylase] (R05145, EC 6.3.4.15). Catalysed by BirA family transcriptional regulator, biotin operon repressor / biotin---[acetyl-CoA-carboxylase] ligase: birA.

Modules complete in this genome
- Biotin biosynthesis, pimeloyl-ACP/CoA => biotin (M00123)
